4-aminobutanoate degradation in Macleaya cordata

Class: Amino-acid degradation. Proteins placed by automatic annotation (unreviewed entries).

Member: succinate-semialdehyde dehydrogenase (NAD(+)) (EC 1.2.1.24); succinate-semialdehyde dehydrogenase [NAD(P)(+)] (EC 1.2.1.16). Genes: BVC80_3g33 (A0A200QXU8)
  succinate semialdehyde + NAD(+) + H2O = succinate + NADH + 2 H(+) [RHEA:13217]
